Pathway: Naphthalene degradation - Sphaerobacter thermophilus
KEGG pathway sti00626
Organism: Sphaerobacter thermophilus (Prokaryotes > Bacteria > Thermomicrobiota > Sphaerobacter)
Derived from the reference map by orthology, which does not show that the pathway is active here.
Class: Metabolism > Xenobiotics biodegradation and metabolism

Reactions:
* 1-Hydroxymethylnaphthalene => 1-Naphthaldehyde. 1-Hydroxymethylnaphthalene + NAD+ <=> 1-Naphthaldehyde + NADH + H+ (R06917, EC 1.1.1.1). Catalysed by S-(hydroxymethyl)glutathione dehydrogenase / alcohol dehydrogenase: Sthe_3385.
* (2-Naphthyl)methanol => 2-Naphthaldehyde. (2-Naphthyl)methanol + NAD+ <=> 2-Naphthaldehyde + NADH + H+ (R06927, EC 1.1.1.1). Catalysed by S-(hydroxymethyl)glutathione dehydrogenase / alcohol dehydrogenase: Sthe_3385.
